One subsystem of AGORA2 Eubacterium cellulosolvens 6, a genome-scale metabolic model of Eubacterium cellulosolvens 6, version 2.01: 4 reactions and 1 gene.

reaction | equation | compartment | EC | gene rule | PMID
Glycochenodeoxycholate hydrolysis by bile salt hydrolase (EC 3.5.1.24) | glycochenodeoxycholate + Water => chenodeoxycholate + Glycine + proton | extracellular space | - | 633697.3.2739.peg | -
Glycocholate hydrolysis by bile salt hydrolase (EC 3.5.1.24) | glycocholate + Water => Cholate + Glycine + proton | extracellular space | - | 633697.3.2739.peg | -
Taurochenodeoxycholate hydrolysis by bile salt hydrolase (EC 3.5.1.24, EC 3.5.1.74) | Water + taurochenodeoxycholate => chenodeoxycholate + proton + Taurine | extracellular space | - | 633697.3.2739.peg | -
Taurocholate hydrolysis by bile salt hydrolase (EC 3.5.1.24) | Water + taurocholate => Cholate + proton + Taurine | extracellular space | - | 633697.3.2739.peg | -

Subsystem: Bile acid metabolism